# Sulfur metabolism - Sinimarinibacterium sp. NLF-5-8
KEGG pathway sini00920
Organism: Sinimarinibacterium sp. NLF-5-8 (Prokaryotes > Bacteria > other Gammaproteobacteria > Sinimarinibacterium)
Genes are placed on KEGG's reference pathway by orthology. The organism may not use every step.
Class: Metabolism > Energy metabolism

Assimilatory sulfate reduction, sulfate => H2S (module M00176, complete in this genome)
1. Sulfate <=> Adenylyl sulfate. ATP + Sulfate <=> Diphosphate + Adenylyl sulfate (R00529, EC 2.7.7.4). Catalysed by sulfate adenylyltransferase: sat (GT972_14470).
2. Adenylyl sulfate => 3'-Phosphoadenylyl sulfate. ATP + Adenylyl sulfate <=> ADP + 3'-Phosphoadenylyl sulfate (R00509, EC 2.7.1.25). Catalysed by adenylylsulfate kinase: cysC (GT972_14465).
3. 3'-Phosphoadenylyl sulfate => Sulfite. Thioredoxin + 3'-Phosphoadenylyl sulfate <=> Thioredoxin disulfide + Sulfite + Adenosine 3',5'-bisphosphate (R02021, EC 1.8.4.8). Catalysed by phosphoadenosine phosphosulfate reductase: GT972_00135.
4. Sulfite <=> Hydrogen sulfide. Hydrogen sulfide + 3 NADP+ + 3 H2O <=> Sulfite + 3 NADPH + 3 H+ (R00858, EC 1.8.1.2). Catalysed by sulfite reductase (NADPH) flavoprotein alpha-component: GT972_01375; sulfite reductase (NADPH) hemoprotein beta-component: GT972_01370.

Dimethylsulfoniopropionate (DMSP) degradation, demethylation pathway, DMSP => methanethiol (module M00990, partly present)
1. S,S-Dimethyl-beta-propiothetin => 3-(Methylthio)propanoate. Reaction R10333. No gene is listed for this step.
2. 3-(Methylthio)propanoate => 3-(Methylthio)propanoyl-CoA. ATP + 3-(Methylthio)propanoate + CoA <=> AMP + Diphosphate + 3-(Methylthio)propanoyl-CoA (R10820, EC 6.2.1.44). Catalysed by 3-(methylthio)propionyl---CoA ligase: GT972_03230.
3. 3-(Methylthio)propanoyl-CoA => 3-(Methylthio)acryloyl-CoA. 3-(Methylthio)propanoyl-CoA + Acceptor <=> 3-(Methylthio)acryloyl-CoA + Reduced acceptor (R11130, EC 1.3.99.41). Catalysed by 3-(methylsulfanyl)propanoyl-CoA dehydrogenase: GT972_03290, GT972_03825, GT972_06605.
4. 3-(Methylthio)acryloyl-CoA => Methanethiol + Acetaldehyde. Reaction R10936. No gene is listed for this step.

Further reactions
- L-Serine => O-Acetyl-L-serine. L-Serine + Acetyl-CoA <=> O-Acetyl-L-serine + CoA (R00586, EC 2.3.1.30). Catalysed by serine O-acetyltransferase: cysE (GT972_06155).
- Thiosulfate => Sulfate. Thiosulfate + 5 H2O + 8 Ferricytochrome c <=> 2 Sulfate + 8 Ferrocytochrome c + 10 H+ (R10151). Catalysed by sulfur-oxidizing protein SoxY: GT972_14835.
- Hydrogen sulfide => Sulfur. Hydrogen sulfide + 2 Ferricytochrome c <=> Sulfur + 2 Ferrocytochrome c + 2 H+ (R09499, EC 1.8.2.3). Catalysed by sulfide dehydrogenase [flavocytochrome c] flavoprotein chain: GT972_09315.
- 3'-Phosphoadenylyl sulfate => Adenylyl sulfate. 3'-Phosphoadenylyl sulfate + H2O <=> Adenylyl sulfate + Orthophosphate (R00508, EC 3.1.3.7). Catalysed by 3'(2'), 5'-bisphosphate nucleotidase: cysQ (GT972_09915).
- O-Succinyl-L-homoserine + Hydrogen sulfide => Succinate + L-Homocysteine. O-Succinyl-L-homoserine + Hydrogen sulfide <=> L-Homocysteine + Succinate (R01288, EC 2.5.1.48, 2.5.1.-). Catalysed by cystathionine gamma-synthase: GT972_13000; O-succinylhomoserine sulfhydrylase: GT972_05835.
- Hydrogen sulfide => Polysulfide. n Hydrogen sulfide + n Quinone <=> Polysulfide + n Hydroquinone (R10152, EC 1.8.5.4). Catalysed by sulfide:quinone oxidoreductase: GT972_14405.
- L-Homoserine => O-Succinyl-L-homoserine. Succinyl-CoA + L-Homoserine <=> CoA + O-Succinyl-L-homoserine (R01777, EC 2.3.1.46). Catalysed by homoserine O-acetyltransferase/O-succinyltransferase: GT972_09585.
- Methanesulfonic acid => Sulfite. Methanesulfonic acid + NADH + H+ + Oxygen <=> Formaldehyde + NAD+ + Sulfite + H2O (R09513, EC 1.14.13.111). Catalysed by toluene monooxygenase system ferredoxin subunit: GT972_13800; toluene monooxygenase electron transfer component: GT972_13815.

Other genes on the map
- GT972_13865: sulfate ABC transporter substrate-binding protein [K23163]
- cysT (GT972_13875): sulfate ABC transporter permease subunit CysT [K02046]
- cysW (GT972_13880): sulfate ABC transporter permease subunit CysW [K02047]
- GT972_13885: sulfate ABC transporter ATP-binding protein [K02045; EC 7.3.2.3]

Modules complete in this genome
- Assimilatory sulfate reduction, sulfate => H2S (M00176)
